EMBL GEMs Clostridium amylolyticum DSM 21864: Glycine and Serine Metabolism
Organism: Clostridium amylolyticum DSM 21864
8 reactions and 12 genes.
The model file names no subsystems; reactions are grouped by the subsystem or pathway that their identifiers have in BiGG, VMH, KEGG or MetaCyc, so a group may be only a fragment of its pathway.

reaction | equation | compartment | EC | gene rule | PMID
DSERDHr: D-serine dehydrogenase | Nicotinamide adenine dinucleotide phosphate + D-Serine ⇌ 2-Aminomalonate semialdehyde + H+ + Nicotinamide adenine dinucleotide phosphate - reduced | cytosol | - | WP_073005627.1 | -
LSERDHr: L-serine dehydrogenase | Nicotinamide adenine dinucleotide phosphate + L-Serine ⇌ 2-Aminomalonate semialdehyde + H+ + Nicotinamide adenine dinucleotide phosphate - reduced | cytosol | 1.1.1.276 | WP_073005627.1 | -
PGCD: Phosphoglycerate dehydrogenase | 3-Phospho-D-glycerate + Nicotinamide adenine dinucleotide → 3-Phosphohydroxypyruvate + H+ + Nicotinamide adenine dinucleotide - reduced | cytosol | 1.1.1.95 | WP_073005636.1 or WP_073006514.1 or WP_073006581.1 or WP_073012750.1 | -
PSERT: Phosphoserine transaminase | 3-Phosphohydroxypyruvate + L-Glutamate → 2-Oxoglutarate + O-Phospho-L-serine | cytosol | 2.6.1.52 | WP_073012748.1 | -
PSP_L: Phosphoserine phosphatase (L-serine) | H2O + O-Phospho-L-serine → Phosphate + L-Serine | cytosol | 3.1.3.3 | WP_073004317.1 or WP_073007659.1 | -
GHMT2r: Glycine hydroxymethyltransferase, reversible | L-Serine + 5,6,7,8-Tetrahydrofolate ⇌ Glycine + H2O + 5,10-Methylenetetrahydrofolate | cytosol | 2.1.2.1 | WP_073004674.1 | -
GLYAT: Glycine C-acetyltransferase | Acetyl-CoA + Glycine ⇌ L-2-Amino-3-oxobutanoate + Coenzyme A | cytosol | 2.3.1.37 | WP_073005308.1 | -
SERD_L: L-serine deaminase | L-Serine → Ammonium + Pyruvate | cytosol | 4.3.1.19 | WP_073008575.1 and WP_073008578.1 | -